Thioalkalivibrio sulfidiphilus HL-EbGr7
=======================================

Carbohydrate-active enzymes of this genome, by CAZy family (locus or protein name [GenBank protein]).
Taxonomy ID: 396588
Lineage: cellular organisms; Bacteria; Pseudomonadati; Pseudomonadota; Gammaproteobacteria; Chromatiales; Ectothiorhodospiraceae; Thioalkalivibrio; Thioalkalivibrio sulfidiphilus
Glycoside Hydrolases (GH) in 18 proteins; GlycosylTransferases (GT) in 41 proteins; Carbohydrate Esterases (CE) in 2 proteins; Carbohydrate-Binding Modules (CBM) in 3 proteins

GH3
  Tgr7_1754 [ACL72836.1]
GH23
  Tgr7_0497 [ACL71594.1]
  Tgr7_1049 [ACL72136.1]
  Tgr7_2404 [ACL73482.1]
  Tgr7_1648 [ACL72731.1]
GH23+CBM50+CBM50+CBM50
  Tgr7_0953 [ACL72041.1]
GH57
  Tgr7_2072 [ACL73152.1]
GH73
  Tgr7_1225 [ACL72311.1]
GH77
  Tgr7_2071 [ACL73151.1]
GH100
  Tgr7_0707 [ACL71799.1]
GH103
  Tgr7_2709 [ACL73784.1]
GH186
  Tgr7_2580 [ACL73655.1]
GHnc
  Tgr7_2843 [ACL73916.1]
  Tgr7_1830 [ACL72911.1]
  Tgr7_2708 [ACL73783.1]
GT2
  Tgr7_0794 [ACL71885.1]
  Tgr7_1958 [ACL73039.1]
  Tgr7_2368 [ACL73446.1]
  Tgr7_2578 [ACL73653.1]
  Tgr7_3095 [ACL74164.1]
  Tgr7_2099 [ACL73179.1]
  Tgr7_2355 [ACL73434.1]
  Tgr7_2365 [ACL73443.1]
  Tgr7_2372 [ACL73450.1]
GT4
  Tgr7_0177 [ACL71276.1]
  Tgr7_0708 [ACL71800.1]
  Tgr7_0793 [ACL71884.1]
  Tgr7_1999 [ACL73079.1]
  Tgr7_2094 [ACL73174.1]
  Tgr7_2096 [ACL73176.1]
  Tgr7_2362 [ACL73440.1]
  Tgr7_2734 [ACL73809.1]
  Tgr7_0467 [ACL71565.1]
  Tgr7_0792 [ACL71883.1]
  Tgr7_2357 [ACL73436.1]
  Tgr7_2364 [ACL73442.1]
  Tgr7_2380 [ACL73458.1]
GT5
  Tgr7_0874 [ACL71965.1]
GT19
  Tgr7_1172 [ACL72258.1]
GT25
  Tgr7_0791 (fragment) [ACL71882.1]
GT28
  Tgr7_0769 [ACL71861.1]
GT30
  Tgr7_0481 [ACL71578.1]
  Tgr7_0870 [ACL71961.1]
GT35
  Tgr7_0359 [ACL71457.1]
  Tgr7_0534 [ACL71631.1]
GT51
  Tgr7_1815 [ACL72896.1]
  Tgr7_1407 [ACL72492.1]
  Tgr7_3022 [ACL74092.1]
GT107
  Tgr7_1310 [ACL72396.1]
GT107+GT107
  Tgr7_1314 [ACL72399.1]
GT119
  Tgr7_0768 [ACL71860.1]
  Tgr7_2710 [ACL73785.1]
GT121
  Tgr7_2080 [ACL73160.1]
  Tgr7_2363 [ACL73441.1]
GTnc
  Tgr7_2352 [ACL73431.1]
  Tgr7_2358 [ACL73437.1]
CE4+GH153
  Tgr7_0136 [ACL71238.1]
CE11
  Tgr7_0776 [ACL71868.1]
CBM48+GH13
  Tgr7_0567 [ACL71664.1]
  Tgr7_2074 [ACL73154.1]